Carbohydrate-active enzymes of one genome, by CAZy family (locus or protein name [GenBank protein]).
Glycoside Hydrolases (GH) in 78 proteins; GlycosylTransferases (GT) in 60 proteins; Carbohydrate Esterases (CE) in 7 proteins; Carbohydrate-Binding Modules (CBM) in 21 proteins

GH1 (2): H7F38_00200 [QNK81336.1]; H7F38_02790 [QNK81751.1]
GH2 (3): H7F38_12980 [QNK83734.1]; H7F38_14090 [QNK83759.1]; H7F38_23725 [QNK81044.1]
GH3 (5): H7F38_04775 (fragment) [QNK82084.1]; H7F38_08085 [QNK82651.1]; H7F38_03400 [QNK81859.1]; H7F38_12150 [QNK83320.1]; H7F38_04375 [QNK83516.1]
GH4 (3): H7F38_00360 [QNK81362.1]; H7F38_14570 [QNK79512.1]; H7F38_14220 [QNK79456.1]
GH5 (10): H7F38_01455 [QNK81541.1]; H7F38_07415 [QNK82532.1]; H7F38_13020 [QNK79253.1]; H7F38_25130 (fragment) [QNK81265.1]; H7F38_25135 (fragment) [QNK81266.1]; H7F38_17415 [QNK79994.1]; H7F38_06075 [QNK82305.1]; H7F38_06040 [QNK82300.1]; H7F38_06050 [QNK82302.1]; H7F38_04045 [QNK81969.1]
GH6 (1): H7F38_03015 [QNK81791.1]
GH13 (7): H7F38_20335 [QNK80494.1]; H7F38_20730 [QNK80550.1]; H7F38_15890 [QNK79740.1]; H7F38_03575 [QNK81890.1]; H7F38_16810 (TreY) [QNK79890.1]; H7F38_15885 (TreS) [QNK79739.1]; H7F38_05665 [QNK82232.1]
GH15 (4): H7F38_19775 [QNK80403.1]; H7F38_06510 [QNK83563.1]; H7F38_19690 [QNK80393.1]; H7F38_01830 [QNK81602.1]
GH16 (1): H7F38_06100 [QNK83557.1]
GH25 (1): H7F38_01345 [QNK83447.1]
GH26 (4): H7F38_06095 [QNK82308.1]; H7F38_13785 [QNK83753.1]; H7F38_24350 (fragment) [QNK81144.1]; H7F38_24370 (fragment) [QNK81148.1]
GH27+CBM51 (1): H7F38_14120 [QNK79441.1]
GH31 (3): H7F38_01825 [QNK81601.1]; H7F38_02800 (YicI) [QNK81752.1]; H7F38_19770 [QNK80402.1]
GH35+CBM51 (1): H7F38_14125 [QNK79442.1]
GH36 (1): H7F38_02270 [QNK81659.1]
GH38 (1): H7F38_02325 [QNK81668.1]
GH42 (1): H7F38_02280 [QNK83475.1]
GH51 (1): H7F38_05410 [QNK82188.1]
GH55 (1): H7F38_13500 [QNK79329.1]
GH65 (1): H7F38_17000 [QNK79922.1]
GH76 (1): H7F38_15030 [QNK79591.1]
GH78 (2): H7F38_03375 [QNK83495.1]; H7F38_02945 [QNK81777.1]
GH92 (1): H7F38_03370 [QNK81854.1]
GH95 (1): H7F38_01545 [QNK81555.1]
GH114 (1): H7F38_04120 [QNK81982.1]
GH123 (1): H7F38_01440 [QNK81540.1]
GH127 (1): H7F38_12080 [QNK83307.1]
GH130 (1): H7F38_13575 [QNK79343.1]
GH176 (1): H7F38_00420 [QNK81372.1]
GH184 (1): H7F38_22655 [QNK80866.1]
GHnc (7): H7F38_22130 [QNK80777.1]; H7F38_23620 [QNK81026.1]; H7F38_23170 [QNK80948.1]; H7F38_05270 [QNK83542.1]; H7F38_23735 [QNK81046.1]; H7F38_00840 [QNK81442.1]; H7F38_00700 [QNK81421.1]
GHnc+CBM50 (1): H7F38_21860 [QNK83952.1]
GT1 (3): H7F38_16595 [QNK79850.1]; H7F38_09600 [QNK82893.1]; H7F38_13850 [QNK79391.1]
GT2 (22): H7F38_23055 [QNK80933.1]; H7F38_17430 [QNK79997.1]; H7F38_07420 [QNK82533.1]; H7F38_24500 [QNK81167.1]; H7F38_11280 [QNK83172.1]; H7F38_19230 [QNK80307.1]; H7F38_15360 [QNK79642.1]; H7F38_00905 [QNK81453.1]; H7F38_13990 [QNK79418.1]; H7F38_01480 [QNK83450.1]; H7F38_11310 [QNK83680.1]; H7F38_06090 [QNK82307.1]; H7F38_06060 [QNK82304.1]; H7F38_17435 [QNK79998.1]; H7F38_01485 [QNK81546.1]; H7F38_11365 [QNK83183.1]; H7F38_08820 [QNK82763.1]; H7F38_19375 (MftF) [QNK80334.1]; H7F38_24430 [QNK81156.1]; H7F38_11340 [QNK83180.1]; H7F38_16365 [QNK83825.1]; H7F38_24375 [QNK84015.1]
GT2+GTnc (1): H7F38_11050 [QNK83130.1]
GT4 (19): H7F38_15235 [QNK79622.1]; H7F38_23340 [QNK83993.1]; H7F38_11275 [QNK83171.1]; H7F38_00015 (MshA) [QNK81303.1]; H7F38_23415 [QNK80991.1]; H7F38_11270 [QNK83677.1]; H7F38_14890 (fragment) [QNK79564.1]; H7F38_06035 [QNK82299.1]; H7F38_14725 [QNK79536.1]; H7F38_19200 [QNK83885.1]; H7F38_06840 [QNK82435.1]; H7F38_16585 [QNK79848.1]; H7F38_16580 [QNK79847.1]; H7F38_13995 [QNK79419.1]; H7F38_06065 [QNK83554.1]; H7F38_23075 [QNK80937.1]; H7F38_11300 [QNK83175.1]; H7F38_11305 [QNK83679.1]; H7F38_18180 (GlgA) [QNK80128.1]
GT4+GT4 (1): H7F38_06025 [QNK82297.1]
GT8 (1): H7F38_16570 [QNK79845.1]
GT20 (1): H7F38_25230 [QNK84046.1]
GT28 (1): H7F38_12775 [QNK83412.1]
GT35 (1): H7F38_15895 (GlgP) [QNK79741.1]
GT39 (1): H7F38_23670 [QNK81034.1]
GT51 (1): H7F38_07485 [QNK82543.1]
GT87 (2): H7F38_22775 [QNK80885.1]; H7F38_06140 [QNK82316.1]
GT119 (2): H7F38_12770 (FtsW) [QNK83411.1]; H7F38_04565 [QNK82055.1]
GTnc (1): H7F38_24390 [QNK81151.1]
GTnc+GT2 (1): H7F38_23315 [QNK80976.1]
CE4 (1): H7F38_00910 [QNK83440.1]
CE7 (1): H7F38_11620 [QNK83228.1]
CE9 (2): H7F38_25035 (fragment) [QNK81250.1]; H7F38_10500 (NagA) [QNK83035.1]
CE14 (3): H7F38_04390 [QNK82029.1]; H7F38_22690 (MshB) [QNK80873.1]; H7F38_23115 (McA) [QNK83988.1]
CBM11+GH3 (1): H7F38_04080 [QNK81974.1]
CBM13 (1): H7F38_09550 [QNK82884.1]
CBM20 (1): H7F38_19805 [QNK83891.1]
CBM48+GH13 (5): H7F38_15875 (GlgB) [QNK79738.1]; H7F38_16815 (TreZ) [QNK79891.1]; H7F38_16805 (GlgX) [QNK79889.1]; H7F38_15900 (GlgX) [QNK79742.1]; H7F38_19645 (GlgX) [QNK80385.1]
CBM50 (2): H7F38_22460 [QNK80833.1]; H7F38_00135 [QNK81326.1]
CBM50+CBM50 (1): H7F38_09810 [QNK82927.1]
CBM67+GH78 (1): H7F38_11660 [QNK83234.1]
CBM92 (1): H7F38_19580 [QNK80372.1]
CBM108+CBM108 (3): H7F38_01470 [QNK81544.1]; H7F38_01475 [QNK81545.1]; H7F38_01465 [QNK81543.1]
CBM108+CBM108+CBM108+CBM108 (1): H7F38_01460 [QNK81542.1]
CBMnc (1): H7F38_07410 [QNK82531.1]

Name of this entry: Nakamurella sp. PAMC28650.